A KEGG organism pathway
Organism: Brevibacillus parabrevis (Prokaryotes > Bacteria > Bacilli > Brevibacillus)
The steps and any description are KEGG's general ones. This genome's genes are matched to them by orthology.

Reaction sequence 1:
1) D-Fructose 6-phosphate <=> D-Mannose 6-phosphate. D-Mannose 6-phosphate <=> D-Fructose 6-phosphate (R00772, EC 5.3.1.8). Catalysed by glucose/mannose-6-phosphate isomerase: PSE45_27650; mannose-1-phosphate guanylyltransferase / mannose-6-phosphate isomerase: PSE45_08650.
2) D-Mannose 6-phosphate <=> D-Mannose 1-phosphate (R01818, EC 5.4.2.8). Catalysed by mannose-1-phosphate guanylyltransferase / phosphomannomutase: PSE45_17470.
3) D-Mannose 1-phosphate => GDP-mannose. GTP + D-Mannose 1-phosphate <=> Diphosphate + GDP-mannose (R00885, EC 2.7.7.13). Catalysed by mannose-1-phosphate guanylyltransferase / mannose-6-phosphate isomerase: PSE45_08650; mannose-1-phosphate guanylyltransferase / phosphomannomutase: PSE45_17470.

Reaction sequence 2:
1) GDP-mannose => GDP-4-dehydro-6-deoxy-D-mannose. GDP-mannose <=> GDP-4-dehydro-6-deoxy-D-mannose + H2O (R00888, EC 4.2.1.47). Catalysed by GDPmannose 4,6-dehydratase: PSE45_08705.
2) GDP-4-dehydro-6-deoxy-D-mannose <=> GDP-6-deoxy-D-mannose. GDP-6-deoxy-D-mannose + NAD+ <=> GDP-4-dehydro-6-deoxy-D-mannose + NADH + H+ (R03397, EC 1.1.1.281). Catalysed by GDP-4-dehydro-6-deoxy-D-mannose reductase: PSE45_08690. Alternatively: GDP-6-deoxy-D-mannose + NADP+ <=> GDP-4-dehydro-6-deoxy-D-mannose + NADPH + H+ (R03399, EC 1.1.1.281). Catalysed by GDP-4-dehydro-6-deoxy-D-mannose reductase: PSE45_08690.

Further reactions:
- GDP-4-dehydro-6-deoxy-D-mannose => GDP-L-fucose. GDP-L-fucose + NADP+ <=> GDP-4-dehydro-6-deoxy-D-mannose + NADPH + H+ (R05692, EC 1.1.1.271). Catalysed by GDP-L-fucose synthase: PSE45_08680.
- D-Fructose => D-Fructose 6-phosphate. ATP + D-Fructose <=> ADP + D-Fructose 6-phosphate (R00760, EC 2.7.1.4). Catalysed by fructokinase: PSE45_22310.
- D-Fructose 6-phosphate => D-Fructose 1,6-bisphosphate. ATP + D-Fructose 6-phosphate <=> ADP + D-Fructose 1,6-bisphosphate (R00756, EC 2.7.1.11). Catalysed by 6-phosphofructokinase 1: pfkA (PSE45_06765).
- D-Fructose 1,6-bisphosphate => D-Fructose 6-phosphate. D-Fructose 1,6-bisphosphate + H2O <=> D-Fructose 6-phosphate + Orthophosphate (R00762, EC 3.1.3.11). Catalysed by fructose-1,6-bisphosphatase II: glpX (PSE45_22830), glpX (PSE45_26085).
- D-Fructose 1,6-bisphosphate <=> D-Glyceraldehyde 3-phosphate. D-Fructose 1,6-bisphosphate <=> Glycerone phosphate + D-Glyceraldehyde 3-phosphate (R01068, EC 4.1.2.13). Catalysed by fructose-bisphosphate aldolase, class II: fba (PSE45_26100).
- D-Glyceraldehyde 3-phosphate <=> Glycerone phosphate (R01015, EC 5.3.1.1). Catalysed by triosephosphate isomerase (TIM): tpiA (PSE45_25025).
- D-Fructose 1-phosphate <=> Glycerone phosphate + D-Glyceraldehyde (R02568, EC 4.1.2.13). Catalysed by fructose-bisphosphate aldolase, class II: fba.
- D-Allose 6-phosphate <=> D-Allulose 6-phosphate (R09030, EC 5.3.1.6). Catalysed by ribose 5-phosphate isomerase B: rpiB (PSE45_26010).
- D-Mannitol 1-phosphate <=> D-Fructose 6-phosphate. D-Mannitol 1-phosphate + NAD+ <=> D-Fructose 6-phosphate + NADH + H+ (R00758, EC 1.1.1.17). Catalysed by mannitol-1-phosphate 5-dehydrogenase: PSE45_26710.
- Mannitol => D-Mannitol 1-phosphate. Protein N(pi)-phospho-L-histidine + Mannitol <=> Protein histidine + D-Mannitol 1-phosphate (R02704, EC 2.7.1.197). Catalysed by mannitol PTS system EIIA component: PSE45_26715; mannitol PTS system EIICBA or EIICB component: PSE45_26725.

Name of this pathway: Fructose and mannose metabolism - Brevibacillus parabrevis
KEGG pathway bpab00051
Class: Metabolism > Carbohydrate metabolism

Modules complete in this genome:
- GDP-L-Fuc biosynthesis, GDP-Man => GDP-L-Fuc (M01016)
- GDP-Man biosynthesis, Fru-6P => GDP-Man (M01000)
- GDP-D-Rha biosynthesis, GDP-Man => GDP-D-Rha (M01018)
